Pathway: Cysteine and methionine metabolism - Ligilactobacillus animalis
KEGG pathway lani00270
Organism: Ligilactobacillus animalis (Prokaryotes > Bacteria > Bacilli > Ligilactobacillus)
Projected from a reference pathway through KEGG orthologs, so not all of it need apply to this organism.
Only part of this genome's gene assignments is listed here.
Class: Metabolism > Amino acid metabolism

[Cysteine biosynthesis, serine => cysteine (module M00021, complete in this genome)]
Step 1: L-Serine <=> O-Acetyl-L-serine. L-Serine + Acetyl-CoA <=> O-Acetyl-L-serine + CoA (R00586, EC 2.3.1.30). Catalysed by serine O-acetyltransferase: FAX13_00300.
Step 2: O-Acetyl-L-serine + Hydrogen sulfide => L-Cysteine. O-Acetyl-L-serine + Hydrogen sulfide <=> L-Cysteine + Acetate (R00897, EC 2.5.1.47). Catalysed by cysteine synthase: cysK (FAX13_00305), FAX13_08090.

[Further reactions]
* L-Aspartate => 4-Phospho-L-aspartate. ATP + L-Aspartate <=> ADP + 4-Phospho-L-aspartate (R00480, EC 2.7.2.4). Catalysed by aspartate kinase: FAX13_00190.
* 4-Phospho-L-aspartate => L-Aspartate 4-semialdehyde. L-Aspartate 4-semialdehyde + Orthophosphate + NADP+ <=> 4-Phospho-L-aspartate + NADPH + H+ (R02291, EC 1.2.1.11). Catalysed by aspartate-semialdehyde dehydrogenase: FAX13_04920.
* L-Cystathionine => L-Homocysteine. L-Cystathionine + H2O <=> L-Homocysteine + Ammonia + Pyruvate (R01286, EC 4.4.1.13). Catalysed by cysteine-S-conjugate beta-lyase: FAX13_08085.
* L-Homocysteine => L-Methionine. S-Methyl-L-methionine + L-Homocysteine <=> 2 L-Methionine (R11063, EC 2.1.1.10). Catalysed by homocysteine S-methyltransferase: mmuM (FAX13_08145).
* L-Cysteine <=> Pyruvate. L-Cysteine + H2O <=> Hydrogen sulfide + Pyruvate + Ammonia (R00782, EC 4.4.1.13). Catalysed by cysteine-S-conjugate beta-lyase: FAX13_08085.
* L-Cystine => Thiocysteine. L-Cystine + H2O <=> Pyruvate + Ammonia + Thiocysteine (R02408, EC 4.4.1.13). Catalysed by cysteine-S-conjugate beta-lyase: FAX13_08085.
* L-Serine => Dehydroalanine. L-Serine <=> Dehydroalanine + H2O (R00590, EC 4.3.1.17). Catalysed by L-serine dehydratase: sdaAA (FAX13_06845), FAX13_06850.
* O-Phospho-L-serine <=> 3-Phosphonooxypyruvate. O-Phospho-L-serine + 2-Oxoglutarate <=> 3-Phosphonooxypyruvate + L-Glutamate (R04173, EC 2.6.1.52). Catalysed by phosphoserine aminotransferase: serC (FAX13_09975).
* O-Phospho-L-serine => L-Cysteine. O-Phospho-L-serine + Hydrogen sulfide <=> L-Cysteine + Orthophosphate (R07274, EC 2.5.1.47). Catalysed by cysteine synthase: cysK, FAX13_08090.

[Modules complete in this genome]
* Cysteine biosynthesis, serine => cysteine (M00021)
